Organism: Zostera marina
Source: MapMan bin assignment (PLAZA 5.0)

Peroxisomal (1):
Zosma05g31060

Non-peroxisomal (5):
Zosma03g36110, Zosma05g25170, Zosma05g25200, Zosma06g30110, Zosma07g03320

MapMan bin: Photosynthesis > photorespiration > hydroxypyruvate reductase activities
Identifier: 1.3.6
Parent bin: Photosynthesis > photorespiration
Child terms with annotated genes: Photosynthesis > photorespiration > hydroxypyruvate reductase activities > peroxisomal hydroxypyruvate reductase (HPR1) (1); Photosynthesis > photorespiration > hydroxypyruvate reductase activities > non-peroxisomal hydroxypyruvate reductase (HPR) (5)
